Organism: Arabidopsis thaliana
Source: MapMan bin assignment (PLAZA 5.0)

Genes assigned to this bin (2):
- AT4G26710 (ATPase, V0 complex, subunit E)
- AT5G55290 (ATPase, V0 complex, subunit E)

MapMan bin: Solute transport > primary active transport > V-type ATPase complex > membrane V0 subcomplex > subunit e
Identifier: 24.1.1.1.4
Parent bin: Solute transport > primary active transport > V-type ATPase complex > membrane V0 subcomplex
